Organism: Helicobacter saguini. Proteins placed by automatic annotation (unreviewed entries).

Sub-pathway: glycine from L-serine
Step 1 of 1: glycine hydroxymethyltransferase (EC 2.1.2.1). Genes: glyA (LS64_004085, A0A347VPA1)
  (6R)-5,10-methylene-5,6,7,8-tetrahydrofolate + glycine + H2O = (6S)-5,6,7,8-tetrahydrofolate + L-serine [RHEA:15481]

Pathway: glycine biosynthesis (amino-acid biosynthesis) in Helicobacter saguini.
